# Solute transport > carrier-mediated transport > BART superfamily > AEC family > auxin transporter (PILS)

Organism: Calamus simplicifolius
Source: MapMan bin assignment (PLAZA 5.0)

Genes assigned to this bin (8):
CALSI_Maker00040906, CALSI_Maker00046007, CALSI_Maker00038456, CALSI_Maker00031929, CALSI_Maker00008227, CALSI_Maker00008472, CALSI_Maker00004589, CALSI_Maker00046316

Identifier: 24.2.5.2.2
Parent bin: Solute transport > carrier-mediated transport > BART superfamily > AEC family
